Organism: Homo sapiens

Components:
1. PNP (Purine nucleoside phosphorylase, UniProt P00491)
2. IRGQ (Immunity-related GTPase family Q protein, UniProt Q8WZA9)

hu.MAP: huMAP3_04185.1
Evidence: machine learning method evidence used in automatic assertion (ECO:0008004)

Complex: Predicted complex IRGQ-PNP
Complex Portal accession: CPX-13020